CMP-3-deoxy-D-manno-octulosonate biosynthesis in Glaciecola punicea ACAM 611

Class: Nucleotide-sugar biosynthesis. Proteins placed by automatic annotation (unreviewed entries).

Sub-pathway: CMP-3-deoxy-D-manno-octulosonate from 3-deoxy-D-manno-octulosonate and CTP
Step 1 of 1: 3-deoxy-manno-octulosonate cytidylyltransferase (EC 2.7.7.38). Genes: kdsB (GPUN_1091, H5TA95)
  3-deoxy-alpha-D-manno-oct-2-ulosonate + CTP = CMP-3-deoxy-beta-D-manno-octulosonate + diphosphate [RHEA:23448]
